Trehalose biosynthesis in Kushneria avicenniae

Class: Glycan biosynthesis. Proteins placed by automatic annotation (unreviewed entries).

Member: trehalose-phosphatase (EC 3.1.3.12). Genes: SAMN05421848_0120 (A0A1I1FN32)
  alpha,alpha-trehalose 6-phosphate + H2O = alpha,alpha-trehalose + phosphate [RHEA:23420]
Other members. Genes: SAMN05421848_1010 (A0A1I1I5Z4)
